One carbon pool by folate in Acinetobacter colistiniresistens
Subsystem of 1217696.3 (emmamglass/ProbioticsAndWomensHealth), a genome-scale metabolic model of Acinetobacter colistiniresistens. It holds 15 reactions and 14 genes.
The model file names no subsystems; reactions are grouped by the subsystem or pathway that their identifiers have in BiGG, VMH, KEGG or MetaCyc, so a group may be only a fragment of its pathway.
The model names genes by KEGG entries, such as lne:FZC33_26180. These are probably homologs, not this organism's own genes.

1. RXN-6321 (rxn24149_c), EC 2.1.2.10
   5-Formyltetrahydrofolate + H+ => H2O + 5-10-Methenyltetrahydrofolate  (cytosol)
   Genes: lne:FZC33_26180

2. N2-Formyl-N1-(5-phospho-D-ribosyl)glycinamide formyltransferase (rxn35343_c), EC 2.1.2.2
   Tetrahydrofolate + N-Formyl-GAR + 2 H+ <=> 5-10-Methenyltetrahydrofolate + GAR + H2O  (cytosol)
   Genes: ads:FPL17_08385 or ads:FPL17_07085

3. Methenyltetrahydrofolate Cyclohydrolase (rxn35246_c), EC 3.5.4.9
   H+ + 10-Formyltetrahydrofolate <=> H2O + 5-10-Methenyltetrahydrofolate  (cytosol)
   Genes: ads:FPL17_00380

4. Methylenetetrahydrofolate Dehydrogenase (Nadp+) (rxn32777_c), EC 1.5.1.5
   NADPH + 5-10-Methenyltetrahydrofolate <=> NADP + 5-10-Methylenetetrahydrofolate  (cytosol)
   Genes: ads:FPL17_00380

5. 5-Methyltetrahydrofolate:Nad+ Oxidoreductase (rxn35346_c), EC 1.5.1.20
   NADH + H+ + 5-10-Methylenetetrahydrofolate <=> 5-Methyltetrahydrofolate + NAD  (cytosol)
   Genes: aci:ACIAD1783 or ads:FPL17_08035

6. 5,10-methylenetetrahydrofolate reductase (FADH)-(NADP) (rxn31870_c), EC 1.5.1.20
   NADPH + H+ + 5-10-Methylenetetrahydrofolate <=> NADP + 5-Methyltetrahydrofolate  (cytosol)
   Genes: aci:ACIAD1783 or ads:FPL17_08035

7. 5-Formyltetrahydrofolate Cyclo-Ligase (rxn32228_c), EC 6.3.3.2
   ATP + 5-Formyltetrahydrofolate => ADP + Phosphate + 5-10-Methenyltetrahydrofolate  (cytosol)
   Genes: lpil:LIP_0154 or ads:FPL17_00930

8. 5,6,7,8-Tetrahydrofolate:Nadp+ Oxidoreductase (rxn12649_c), EC 1.5.1.3
   Folate + 2 NADPH + 2 H+ <=> 2 NADP + Tetrahydrofolate  (cytosol)
   Genes: ads:FPL17_11855 or this:HZT40_08735

9. 5,6,7,8-tetrahydrofolate:NADP+ oxidoreductase (rxn30104_c), EC 1.5.1.3
   NADP + Tetrahydrofolate <=> NADPH + H+ + Dihydrofolate  (cytosol)
   Genes: ads:FPL17_11855 or this:HZT40_08735

10. Dihydrofolate:NAD+ oxidoreductase (rxn01601_c), EC 1.5.1.3
   Dihydrofolate + NAD <=> NADH + H+ + Folate  (cytosol)
   Genes: ads:FPL17_11855 or this:HZT40_08735

11. 5,6,7,8-Tetrahydrofolate:NAD+ oxidoreductase (rxn14120_c), EC 1.5.1.3
   2 NAD + Tetrahydrofolate <=> 2 NADH + 2 H+ + Folate  (cytosol)
   Genes: ads:FPL17_11855 or this:HZT40_08735

12. Dihydrofolate:NADP+ oxidoreductase (rxn01602_c), EC 1.5.1.3
   NADP + Dihydrofolate <=> NADPH + H+ + Folate  (cytosol)
   Genes: ads:FPL17_11855 or this:HZT40_08735

13. 5,6,7,8-Tetrahydrofolate:NAD+ oxidoreductase (rxn32434_c), EC 1.5.1.3
   NADH + H+ + Dihydrofolate <=> NAD + Tetrahydrofolate  (cytosol)
   Genes: ads:FPL17_11855 or this:HZT40_08735

14. 10-Formyltetrahydrofolate:L-methionyl-tRNA N-formyltransferase (rxn30128_c), EC 2.1.2.9
   L-Methionyl-tRNA + 10-Formyltetrahydrofolate <=> N-Formylmethionyl-tRNA + H+ + Tetrahydrofolate  (cytosol)
   Genes: ads:FPL17_14525 or eat:EAT1b_2867 or tmr:Tmar_0918

15. Formate--Tetrahydrofolate Ligase (rxn31923_c), EC 6.3.4.3
   ATP + Formate + Tetrahydrofolate <=> ADP + Phosphate + 10-Formyltetrahydrofolate  (cytosol)
   Genes: asac:ATHSA_0965